A KEGG organism pathway
Organism: Mesomycoplasma molare (Prokaryotes > Bacteria > Mycoplasmatota > Mesomycoplasma)
Projected from a reference pathway through KEGG orthologs, so not all of it need apply to this organism.
Only part of this genome's gene assignments is listed here.

Genes:
  dnaB (NX772_03730): replicative DNA helicase [K02314; EC 5.6.2.3]
  recA (NX772_00420): recombination protein RecA [K03553]

Name of this pathway: Homologous recombination - Mesomycoplasma molare
KEGG pathway mmol03440
Class: Genetic Information Processing > Replication and repair
